Pathway: Viral protein interaction with cytokine and cytokine receptor - Ailuropoda melanoleuca (giant panda)
KEGG pathway aml04061
Organism: Ailuropoda melanoleuca (giant panda) (Eukaryotes > Animals > Mammals > Carnivora)
Projected from a reference pathway through KEGG orthologs, so not all of it need apply to this organism.
Class: Environmental Information Processing > Signaling molecules and interaction

Viruses have evolved diverse mechanisms to evade detection and destruction by the immune system, including copying and repurposing host cytokine and cytokine receptor genes. Viral cytokines and cytokine receptors, together with a group of structurally unique, soluble, cytokine-binding or cytokine receptor-binding proteins, represent the three major molecular strategies for subversion and modulation of the host cytokine networks mainly in large DNA viruses. Viral cytokines and cytokine receptor homologs, including other binding proteins, may activate or inhibit cytokine signaling and possibly affect different aspects of immunity.

## Interactions and regulation (reference wiring, genes placed by orthology)
- Key: -> activation, -| inhibition, => induced expression, =| repressed expression, --- binding, -+- dissociation, ..> indirect effect, -/- lost interaction, ... state change.
- CCL5 group (CCL5, CCL16, 100464006 [CCL3], 100469047 [CCL3], 100469295 [CCL3], 100474856 [CCL8], 100468009 [CCL15_23], 117795398 [CCL15_23], 100475112 [CCL13], 100474600 [CCL7]) -> 100483811 [CCR1]
- CCL24 group (CCL5, CCL24, CCL26, CCL27, CCL28, 100468009 [CCL15_23], 117795398 [CCL15_23], 100475112 [CCL13], 100474600 [CCL7], 100481299 [CCL27], 109488513 [CCL27]) -> 100464796 [CCR3]
- CCL20 -> CCR6
- CCL26 group (CCL24, CCL26, CCL16, CCL22, CCL17, CCL1, 100467503 [CCL1]) -> CCR8
- CXCL8 group (CXCL8, 100463732 [CXCL1_2_3], 100466241 [CXCL1_2_3], 100471490 [CXCL1_2_3], 100484431 [CXCL5_6]) -> 100470159 [CXCR1]
- CXCL12 -> CXCR4/ACKR3
- IL10 -> the complex of IL10RB/100482431 [IL10RB] + IL10RA
- TNF -> TNFRSF1A; TNFRSF1B
- LTA -> TNFRSF1A; LTBR; TNFRSF1B; TNFRSF14
- TNFSF14 -> LTBR; TNFRSF14
- CCL17/CCL22/CCL5 -> CCR4
- 100463732 [CXCL1_2_3] group (CXCL8, 100463732 [CXCL1_2_3], 100466241 [CXCL1_2_3], 100471490 [CXCL1_2_3], 100484431 [CXCL5_6], 100484683 [PPBP]) -> CXCR2/100466219 [CXCR2]
- IL6/117803984 [IL6] -> IL6R
- CCL27 group (CCL27, 100474856 [CCL8], 100475112 [CCL13], 100474600 [CCL7], 100474348 [CCL2], 100481299 [CCL27], 109488513 [CCL27]) -> CCR2
- CCL25 -> CCR9/ACKR4
- IL2 -> the complex of IL2RG + IL2RB + IL2RA; the complex of IL2RG + IL2RB
- TNFSF10 -> 105235183 [TNFRSF10A_B]
- 100464006 [CCL3] group (CCL5, 100464006 [CCL3], 100469047 [CCL3], 100469295 [CCL3], 100468796 [CCL4], 100474856 [CCL8]) -> 100465045 [CCR5]
- CCL28 group (CCL27, CCL28, 100481299 [CCL27], 109488513 [CCL27]) -> CCR10
- CXCL9 group (CXCL9, CXCL10, CXCL11, CXCL13, 100484936 [PF4]) -> CXCR3
- CXCL13 -> CXCR5
- XCL2 -> XCR1
- IL18 -> the complex of IL18RAP + IL18R1
- CCL19/CCL21 -> ACKR4/CCR7
- CX3CL1 -> CX3CR1
- IL24/IL20/IL19 -> the complex of IL20RB + IL20RA
- IL34 -> CSF1R
- CSF1 -> CSF1R
- IL20/IL24 -> the complex of IL20RB + IL22RA1

## Genes
- TNF (100471563): tumor necrosis factor-like [K03156]
- TNFRSF1A (100479926): tumor necrosis factor receptor superfamily member 1A-like [K03158]
- LTBR (100479494): tumor necrosis factor receptor superfamily member 3-like [K03159]
- 100470159: c-X-C chemokine receptor type 2-like [K04175]
- 100483811: c-C chemokine receptor type 1-like [K04176]
- CCR2 (100484065): c-C chemokine receptor type 2-like [K04177]
- 100464796: c-C chemokine receptor type 3-like [K04178]
- CCR4 (100475059): c-C chemokine receptor type 4-like [K04179]
- 100465045: c-C chemokine receptor type 5-like [K04180]
- CCR6 (100481089): c-C chemokine receptor type 6-like [K04181]
- CCR7 (100464680): c-C chemokine receptor type 7-like [K04182]
- CCR8 (100481381): c-C chemokine receptor type 8-like [K04183]
- CCR9 (100464037): c-C chemokine receptor type 9-like [K04184]
- CCR10 (100480758): c-C chemokine receptor type 10-like [K04185]
- ACKR4 (100478180): atypical chemokine receptor 4 [K04186]
- CXCR3 (100475682): c-X-C chemokine receptor type 3-like [K04188]
- CXCR4 (100468194): c-X-C chemokine receptor type 4-like [K04189]
- CXCR5 (100466449): c-X-C chemokine receptor type 5-like [K04190]
- CX3CR1 (100481132): CX3C chemokine receptor 1-like [K04192]
- XCR1 (100464543): chemokine XC receptor 1-like [K04193]
- ACKR3 (100470730): c-X-C chemokine receptor type 7-like [K04304]
- TNFSF10 (100463573): tumor necrosis factor ligand superfamily member 10-like [K04721]
- 105235183: tumor necrosis factor receptor superfamily member 10A-like [K04722]
- 100466219: C-X-C chemokine receptor type 2 [K05050]
- CXCR2 (100470409): c-X-C chemokine receptor type 2-like [K05050]
- IL6R (100471277): interleukin-6 receptor subunit alpha-like [K05055]
- IL6ST (100483131): interleukin 6 signal transducer (gp130, oncostatin M receptor) [K05060]
- IL2RA (100466247): uncharacterized LOC100466247 [K05068]
- IL2RB (100478292): interleukin-2 receptor subunit beta-like [K05069]
- IL2RG (100468126): cytokine receptor common subunit gamma-like [K05070]
- CSF1R (100472252): macrophage colony-stimulating factor 1 receptor-like [K05090; EC 2.7.10.1]
- IL10RA (100469546): interleukin 10 receptor, alpha [K05134]
- 100482431: interleukin-10 receptor subunit beta-like [K05135]
- IL10RB (109488333): interleukin-10 receptor subunit beta isoform X1 [K05135]
- IL20RA (100476037): interleukin-20 receptor subunit alpha-like [K05136]
- IL20RB (100472789): interleukin-20 receptor subunit beta-like [K05137]
- IL22RA1 (100478388): interleukin 22 receptor, alpha 1 [K05138]
- TNFRSF1B (100473387): tumor necrosis factor receptor superfamily member 1B-like [K05141]
- TNFRSF14 (100476581): tumor necrosis factor receptor superfamily member 14-like [K05152]
- IL18R1 (100476694): interleukin 18 receptor 1 [K05173]
- IL18RAP (100476941): interleukin-18 receptor accessory protein-like [K05174]
- IL6 (100477151): interleukin 6 (interferon, beta 2) [K05405]
- 117803984: interleukin 6 [K05405]
- 100484936: uncharacterized LOC100484936 [K05407]
- 100464006: regakine-1-like [K05408]
- 100469047: c-C motif chemokine 3-like [K05408]
- 100469295: c-C motif chemokine 3-like [K05408]
- CXCL9 (100469185): c-X-C motif chemokine 9-like [K05416]
- IL2 (100480862): interleukin 2 [K05429]
- IL10 (100481671): interleukin-10-like [K05443]
- IL24 (100483182): interleukin-24-like [K05444, K22668]
- IL20 (100483429): interleukin-20-like [K05444, K22667]
- IL19 (100483678): interleukin-19-like [K05444]
- CSF1 (100467411): macrophage colony-stimulating factor 1-like [K05453]
- LTA (100471816): lymphotoxin-alpha-like [K05468]
- TNFSF14 (100472140): tumor necrosis factor ligand superfamily member 14-like [K05477]
- IL18 (100484109): interleukin-18-like [K05482]
- 100463732: growth-regulated alpha protein-like [K05505]
- 100466241: C-X-C motif chemokine 1/2/3 [K05505]
- 100471490: C-X-C motif chemokine 1/2/3 [K05505]
- 100484431: c-X-C motif chemokine 6-like [K05506, K10029]
- XCL2 (100482046): cytokine SCM-1 beta-like [K05507]
- CX3CL1 (100470482): fractalkine-like [K05508]
- 100474600: c-C motif chemokine 7-like [K05509]
- 100468009: c-C motif chemokine 15-like [K05511]
- 117795398: C-C motif chemokine 15/23 [K05511]
- CCL19 (100481549): c-C motif chemokine 19-like [K05512]
- CCL28 (100474043): c-C motif chemokine 28-like [K05513]
- CCL24 (100465518): c-C motif chemokine 24-like [K05514, K21097]
- CCL26 (100465767): c-C motif chemokine 26-like [K05514, K21096]
- CCL16 (100467253): c-C motif chemokine 16-like [K05514, K21093]
- 100467503: c-C motif chemokine 14-like [K05514]
- CCL22 (100470232): c-C motif chemokine 22-like [K05514, K21095]
- CCL17 (100470736): c-C motif chemokine 17-like [K05514, K21083]
- CCL1 (105240106): C-C motif chemokine 1 [K05514]
- 100484683: platelet basic protein-like [K10029]
- CXCL8 (100472054): interleukin-8-like [K10030]
- CXCL12 (100482629): stromal cell-derived factor 1-like [K10031]
- CXCL13 (105234669): C-X-C motif chemokine 13 [K10032]
- CXCL14 (100478539): c-X-C motif chemokine 14-like [K10033]
- CCL5 (100463753): c-C motif chemokine 5-like [K12499]
- CXCL10 (100469693): c-X-C motif chemokine 10-like [K12671]
- CXCL11 (100469949): c-X-C motif chemokine 11-like [K12672]
- 100468796: c-C motif chemokine 4-like [K12964]
- CCL25 (105238779): C-C motif chemokine 25 isoform X1 [K13072]
- 100474348: c-C motif chemokine 2-like [K14624]
- CCL20 (105239958): C-C motif chemokine 20 isoform X1 [K14625]
- CCL21 (100480794): c-C motif chemokine 21-like [K16062]
- 100475112: c-C motif chemokine 13-like [K16595]
- 100474856: c-C motif chemokine 8-like [K16596]
- CCL27 (100480543): c-C motif chemokine 27-like [K16598]
- 100481299: uncharacterized LOC100481299 [K16598]
- 109488513: C-C motif chemokine 27 [K16598]
- IL34 (100464498): interleukin-34 isoform X1 [K22633]
